One subsystem of AGORA2 Noviherbaspirillum massiliense JC206, a genome-scale metabolic model of Noviherbaspirillum massiliense JC206, version 2.01: 3 reactions and 1 gene.
Reactions are grouped by the subsystem they have in other AGORA2 strains.

reaction | equation | compartment | EC | gene rule | PMID
Myo-Inositol 1-Phosphatase | H2O + 1D-myo-inositol 1-phosphate(2-) => myo-inositol + phosphate | cytoplasm | 3.1.3.25 | Noviherbaspirillum_massiliense_JC206.RAST.CDS.1319 | -
Myo-Inositol 3-Phosphatase | H2O + 1D-myo-inositol 3-phosphate(2-) => myo-inositol + phosphate | cytoplasm | 3.1.3.25 | Noviherbaspirillum_massiliense_JC206.RAST.CDS.1319 | -
Myo-Inositol 4-Phosphatase | H2O + 1D-myo-inositol 4-phosphate(2-) => myo-inositol + phosphate | cytoplasm | 3.1.3.25 | Noviherbaspirillum_massiliense_JC206.RAST.CDS.1319 | -

Subsystem: Inositol phosphate metabolism